Organism: Mycobacterium gordonae. Proteins placed by automatic annotation (unreviewed entries).

Member: apolipoprotein N-acyltransferase (EC 2.3.1.269). Genes: lnt (AWC08_18555, A0A1X1X3A1)
  N-terminal S-1,2-diacyl-sn-glyceryl-L-cysteinyl-[lipoprotein] + a glycerophospholipid = N-acyl-S-1,2-diacyl-sn-glyceryl-L-cysteinyl-[lipoprotein] + a 2-acyl-sn-glycero-3-phospholipid + H(+) [RHEA:48228]

Pathway: lipoprotein biosynthesis (N-acyl transfer) (protein modification) in Mycobacterium gordonae.
